# Fructose and mannose metabolism - Flagellimonas sp. CMM7
KEGG pathway flb00051
Organism: Flagellimonas sp. CMM7 (Prokaryotes > Bacteria > Bacteroidota > Flagellimonas)
Genes are placed on KEGG's reference pathway by orthology. The organism may not use every step.
Class: Metabolism > Carbohydrate metabolism

[GDP-Man biosynthesis, Fru-6P => GDP-Man (module M01000, complete in this genome)]
1. D-Fructose 6-phosphate <=> D-Mannose 6-phosphate. D-Mannose 6-phosphate <=> D-Fructose 6-phosphate (R00772, EC 5.3.1.8). Catalysed by mannose-6-phosphate isomerase: LV704_02955.
2. D-Mannose 6-phosphate <=> D-Mannose 1-phosphate (R01818, EC 5.4.2.8). Catalysed by phosphomannomutase: glmM (LV704_17435).
3. D-Mannose 1-phosphate => GDP-mannose. GTP + D-Mannose 1-phosphate <=> Diphosphate + GDP-mannose (R00885, EC 2.7.7.13). Catalysed by mannose-1-phosphate guanylyltransferase: LV704_12295.

[Further reactions]
* D-Fructose => D-Fructose 6-phosphate. ATP + D-Fructose <=> ADP + D-Fructose 6-phosphate (R00760, EC 2.7.1.4). Catalysed by fructokinase: LV704_09765.
* D-Fructose 6-phosphate => D-Fructose 1,6-bisphosphate. ATP + D-Fructose 6-phosphate <=> ADP + D-Fructose 1,6-bisphosphate (R00756, EC 2.7.1.11). Catalysed by 6-phosphofructokinase 1: pfkA (LV704_00120), LV704_05330.
* D-Fructose 1,6-bisphosphate => D-Fructose 6-phosphate. D-Fructose 1,6-bisphosphate + H2O <=> D-Fructose 6-phosphate + Orthophosphate (R00762, EC 3.1.3.11). Catalysed by fructose-1,6-bisphosphatase I: fbp (LV704_06740).
* D-Fructose 1,6-bisphosphate <=> D-Glyceraldehyde 3-phosphate. D-Fructose 1,6-bisphosphate <=> Glycerone phosphate + D-Glyceraldehyde 3-phosphate (R01068, EC 4.1.2.13). Catalysed by fructose-bisphosphate aldolase, class II: fbaA (LV704_03755).
* D-Glyceraldehyde 3-phosphate <=> Glycerone phosphate (R01015, EC 5.3.1.1). Catalysed by triosephosphate isomerase (TIM): tpiA (LV704_13545).
* D-Fructose 1-phosphate <=> Glycerone phosphate + D-Glyceraldehyde (R02568, EC 4.1.2.13). Catalysed by fructose-bisphosphate aldolase, class II: fbaA.
* 1,4-beta-D-Mannan => D-Mannose. 1,4-beta-D-Mannan + (n-1) H2O <=> n D-Mannose (R01332, EC 3.2.1.78). Catalysed by mannan endo-1,4-beta-mannosidase: LV704_02385.
* Fructan => D-Fructose. Fructan(n+1) + H2O <=> D-Fructose + Fructan(n) (R00879, EC 3.2.1.80). Catalysed by fructan beta-fructosidase: LV704_11265.
* L-Rhamnose <=> L-Rhamnulose (R02437, EC 5.3.1.14). Catalysed by L-rhamnose isomerase / sugar isomerase: LV704_13745.
* alpha-D-Glucose <=> D-Fructose (R00878, EC 5.3.1.5). Catalysed by xylose isomerase: xylA (LV704_00215), xylA (LV704_13945).
* L-Fucose <=> L-Fuculose (R03163, EC 5.3.1.25, 5.3.1.3). Catalysed by L-fucose/D-arabinose isomerase: LV704_13930.
* D-Allose 6-phosphate <=> D-Allulose 6-phosphate (R09030, EC 5.3.1.6). Catalysed by ribose 5-phosphate isomerase B: LV704_02025, rpiB (LV704_08845).

[Modules complete in this genome]
* GDP-Man biosynthesis, Fru-6P => GDP-Man (M01000)
